Guanine degradation in Thalassotalea euphylliae

Class: Purine metabolism. Proteins placed by automatic annotation (unreviewed entries).

Sub-pathway: xanthine from guanine
Step 1 of 1: guanine deaminase (EC 3.5.4.3). Genes: guaD (DXX94_17305, A0A3E0U697)
  guanine + H2O + H(+) = xanthine + NH4(+) [RHEA:14665]
